4 > 8 > 2 > 4
Solanum tuberosum, MapMan bin assignment (Mercator4 v7, UniTato)

Identifier: 4.8.2.4
Parent bin: 4 > 8 > 2

Genes assigned to this bin (3):
- Soltu.DM.07G012350
- Soltu.DM.08G012380
- Soltu.DM.09G024210
